Organism: Flavivirga aquatica. Proteins placed by automatic annotation (unreviewed entries).

Sub-pathway: UDP-alpha-D-glucuronate from UDP-alpha-D-glucose
Step 1 of 1: UDP-glucose 6-dehydrogenase (EC 1.1.1.22). Genes: A8C32_18890 (A0A1E5T3Z0)
  UDP-alpha-D-glucose + 2 NAD(+) + H2O = UDP-alpha-D-glucuronate + 2 NADH + 3 H(+) [RHEA:23596]

Pathway: UDP-alpha-D-glucuronate biosynthesis (nucleotide-sugar biosynthesis) in Flavivirga aquatica.
